Pathway: Starch and sucrose metabolism - Chromohalobacter canadensis
KEGG pathway ccag00500
Organism: Chromohalobacter canadensis (Prokaryotes > Bacteria > other Gammaproteobacteria > Chromohalobacter)
The steps and any description are KEGG's general ones. This genome's genes are matched to them by orthology.
Only part of this genome's gene assignments is listed here.
Class: Metabolism > Carbohydrate metabolism

[Reactions]
* D-Glucose 1-phosphate => UDP-glucose. UTP + D-Glucose 1-phosphate <=> Diphosphate + UDP-glucose (R00289, EC 2.7.7.9). Catalysed by UTP--glucose-1-phosphate uridylyltransferase: galU (SR908_00180).
* D-Glucose 1-phosphate <=> D-Glucose 6-phosphate (R08639, EC 5.4.2.2). Catalysed by phosphoglucomutase: SR908_15865; phosphomannomutase / phosphoglucomutase: SR908_05880.
* D-Glucose => D-Glucose 6-phosphate. ATP + D-Glucose <=> ADP + D-Glucose 6-phosphate (R00299, EC 2.7.1.2). Catalysed by glucokinase: glk (SR908_12170).
* D-Glucose 6-phosphate <=> D-Fructose 6-phosphate (R00771, EC 5.3.1.9). Catalysed by glucose-6-phosphate isomerase: pgi (SR908_03400), pgi (SR908_12155).
* UDP-glucose + D-Glucose 6-phosphate => alpha,alpha'-Trehalose 6-phosphate. UDP-glucose + alpha-D-Glucose 6-phosphate <=> UDP + alpha,alpha'-Trehalose 6-phosphate (R02737, EC 2.4.1.15). Catalysed by trehalose 6-phosphate synthase: SR908_03855.
* alpha,alpha'-Trehalose 6-phosphate => alpha,alpha-Trehalose. alpha,alpha'-Trehalose 6-phosphate + H2O <=> alpha,alpha-Trehalose + Orthophosphate (R02778, EC 3.1.3.12). Catalysed by trehalose 6-phosphate phosphatase: otsB (SR908_03845).
* D-Fructose => D-Fructose 6-phosphate. ATP + D-Fructose <=> ADP + D-Fructose 6-phosphate (R00760, EC 2.7.1.4). Catalysed by fructokinase: SR908_12150.
